A KEGG organism pathway
Organism: Oryza brachyantha (malo sina) (Eukaryotes > Plants > Monocots > Grass family)
Derived from the reference map by orthology, which does not show that the pathway is active here.

## Reactions
* Plastoquinol + Oxidized plastocyanin => Plastoquinone + Reduced plastocyanin. Plastoquinol + 2 Oxidized plastocyanin + 2 H+ <=> Plastoquinone + 2 Reduced plastocyanin + 4 H+ (R03817, EC 7.1.1.6). Catalysed by cytochrome b6-f complex iron-sulfur subunit: 102722030.
* Plastoquinone + H2O => Plastoquinol + Oxygen. 2 H2O + 2 Plastoquinone + 4 hn <=> Oxygen + 2 Plastoquinol (R09503, EC 1.10.3.9). Catalysed by photosystem II P680 reaction center D1 protein: psbA (33018056); photosystem II P680 reaction center D2 protein: psbD (33018064).
* Reduced plastocyanin + Oxidized ferredoxin => Oxidized plastocyanin + Reduced ferredoxin. Reduced plastocyanin + Oxidized ferredoxin + hn <=> Oxidized plastocyanin + Reduced ferredoxin (R09542, EC 1.97.1.12). Catalysed by photosystem I P700 chlorophyll a apoprotein A1: psaA (33018024); photosystem I P700 chlorophyll a apoprotein A2: psaB (33018023); photosystem I iron-sulfur center: psaC (33018111).

## Other genes on the map
* psbB (33018073): photosystem II CP47 chlorophyll apoprotein [K02704]
* psbC (33018065): photosystem II protein C [K02705]
* psbE (33018046): photosystem II cytochrome b559 alpha subunit [K02707]
* psbF (33018045): photosystem II cytochrome b559 beta subunit [K02708]
* psbH (33018076): photosystem II phosphoprotein [K02709]
* psbI (33018062): photosystem II protein I [K02710]
* psbJ (33018043): photosystem II protein J [K02711]
* psbK (33018061): photosystem II protein K [K02712]
* psbL (33018044): photosystem II protein L [K02713]
* psbM (33018010): photosystem II protein M [K02714]
* 102710247: oxygen-evolving enhancer protein 1, chloroplastic [K02716]
* 102707416: oxygen-evolving enhancer protein 2, chloroplastic-like [K02717]
* 102715278: psbP-like protein 1, chloroplastic isoform X1 [K02717]
* 102708819: oxygen-evolving enhancer protein 3, chloroplastic [K08901]
* 102709476: photosynthetic NDH subunit of lumenal location 3, chloroplastic isoform X3 [K08901]
* 102720952: uncharacterized protein LOC102720952 isoform X1 [K08901]
* 102704949: photosynthetic NDH subunit of lumenal location 2, chloroplastic [K08901]
* 102705826: photosystem II 10 kDa polypeptide, chloroplastic-like [K03541]
* 102706112: photosystem II 10 kDa polypeptide, chloroplastic-like [K03541]
* 102715778: photosystem II 10 kDa polypeptide, chloroplastic [K03541]
* 102707914: photosystem II 22 kDa protein 1, chloroplastic [K03542]
* 102708990: photosystem II 22 kDa protein 2, chloroplastic-like [K03542]
* psbT (33018074): photosystem II protein T [K02718]
* 102716545: photosystem II reaction center W protein, chloroplastic [K02721]
* 102718461: LOW QUALITY PROTEIN: photosystem II reaction center W protein, chloroplastic-like [K02721]
* 121055156: photosystem II core complex proteins psbY, chloroplastic [K02723]
* psbZ (33018067): photosystem II protein Z [K02724]
* 121053861: photosystem II repair protein PSB27-H1, chloroplastic [K08902]
* 102700479: photosystem II reaction center PSB28 protein, chloroplastic [K08903]
* 121053780: photosystem I reaction center subunit II, chloroplastic-like [K02692]
* 102721944: photosystem I reaction center subunit IV, chloroplastic-like [K02693]
* 102709356: photosystem I reaction center subunit III, chloroplastic [K02694]
* 102699810: photosystem I reaction center subunit V, chloroplastic [K08905]
* 102718177: photosystem I reaction center subunit VI, chloroplastic [K02695]
* psaI (33018039): photosystem I subunit VIII [K02696]
* psaJ (33018051): photosystem I subunit IX [K02697]
* 102707227: photosystem I reaction center subunit psaK, chloroplastic [K02698]
* 102714420: photosystem I reaction center subunit XI, chloroplastic [K02699]
* 102722348: photosystem I reaction center subunit N, chloroplastic [K02701]
* 102704139: photosystem I subunit O [K14332]
* petA (33018042): cytochrome f [K02634]
* petB (33018077): cytochrome b6 [K02635]
* petD (33018078): cytochrome b6/f complex subunit IV [K02637]
* petG (33018048): cytochrome b6/f complex subunit V [K02640]
* petN (33018011): cytochrome b6/f complex subunit VIII [K03689]
* 102717438: plastocyanin, chloroplastic [K02638]
* 102700574: ferredoxin, root R-B1-like [K02639]
* 102702192: ferredoxin-6, chloroplastic [K02639]
* 102703021: ferredoxin-3, chloroplastic-like isoform X1 [K02639]
* 102721353: ferredoxin C 2, chloroplastic [K02639]
* 102711170: ferredoxin, root R-B1-like [K02639]
* 102708170: ferredoxin-1, chloroplastic [K02639]
* 102701717: ferredoxin-1-like [K02639]
* 102701343: ferredoxin C 1, chloroplastic [K02639]
* 102699512: ferredoxin--NADP reductase, leaf isozyme 1, chloroplastic [K02641; EC 1.18.1.2]
* 102711083: ferredoxin--NADP reductase, embryo isozyme, chloroplastic [K02641; EC 1.18.1.2]
* 102699575: ferredoxin--NADP reductase, root isozyme, chloroplastic [K02641; EC 1.18.1.2]
* 102722787: cytochrome c6, chloroplastic [K08906]
* atpE (33018036): ATP synthase CF1 epsilon subunit [K02114]
* 102712347: ATP synthase subunit beta, chloroplastic [K02112; EC 7.1.2.2, 7.2.2.1]
* atpB (33018037): ATP synthase CF1 beta subunit [K02112; EC 7.1.2.2, 7.2.2.1]
* 102702482: ATP synthase subunit gamma, chloroplastic [K02115]
* atpA (33018020): ATP synthase CF1 alpha subunit [K02111; EC 7.1.2.2, 7.2.2.1]
* 102702820: ATP synthase delta chain, chloroplastic [K02113]
* 102708231: ATP synthase subunit b', chloroplastic [K02109]
* atpF (33018019): ATP synthase CF0 subunit I [K02109]
* atpH (33018018): ATP synthase CF0 subunit III [K02110]
* atpI (33018017): ATP synthase CF0 subunit IV [K02108]

The pathway described above: Photosynthesis - Oryza brachyantha (malo sina)
KEGG pathway obr00195
Class: Metabolism > Energy metabolism

Photosynthesis in green plants and specialized bacteria is the process of utilizing light energy to synthesize organic compounds from carbon dioxide and water. It consists of the light dependent part (light reaction) and the light independent part (dark reaction, carbon fixation). The light reaction takes place in thylakoid, a membrane-bound compartment inside chloroplasts and cyanobacteria. The light energy is used by photosystems I and II to generate proton motive force and reducing power (NADPH or NADH). The proton motive force is used by ATP synthase to generate ATP, essentially in the same way as the mitochondrial respiratory chain. The supplies of ATP and NAD(P)H are then used to fix carbon dioxide.

## Modules complete in this genome
* F-type ATPase, prokaryotes and chloroplasts (M00157)
* Photosystem II (M00161)
* Photosystem I (M00163)
